EMBL GEMs Siansivirga zeaxanthinifaciens CC SAMT 1: Transport, extracellular
Organism: Siansivirga zeaxanthinifaciens CC SAMT 1
29 reactions and 11 genes.
The model file names no subsystems; reactions are grouped by the subsystem or pathway that their identifiers have in BiGG, VMH, KEGG or MetaCyc, so a group may be only a fragment of its pathway.

- 4-Aminobutanoate [extracellular space] + H+ [extracellular space] <-> 4-Aminobutanoate [cytosol] + H+ [cytosol]. 4 aminobutyrate reversible transport in via proton symport, no gene assigned.
- Acetaldehyde [extracellular space] <-> Acetaldehyde [cytosol]. Acetaldehyde reversible transport, spontaneous (no gene).
- L-Alanine [extracellular space] + Sodium [extracellular space] -> L-Alanine [cytosol] + Sodium [cytosol]. Alanine-Sodium symporter, encoded by WP_044637049.1.
- D Arabinose [extracellular space] <-> D Arabinose [cytosol]. D arabinose reversible transport, no gene assigned.
- Benzoate [extracellular space] <-> Benzoate [cytosol]. Benzoate transport (diffusion), spontaneous (no gene).
- Choline [extracellular space] + H+ [extracellular space] <-> Choline [cytosol] + H+ [cytosol]. Choline transport via proton symport, no gene assigned.
- CO2 [extracellular space] <-> CO2 [cytosol]. CO2 transporter via diffusion, spontaneous (no gene).
- Deoxyadenosine [extracellular space] + H+ [extracellular space] -> Deoxyadenosine [cytosol] + H+ [cytosol]. Deoxyadenosine transport in via proton symport, encoded by WP_044637940.1.
- Deoxycytidine [extracellular space] + H+ [extracellular space] -> Deoxycytidine [cytosol] + H+ [cytosol]. Deoxycytidine transport in via proton symport, encoded by WP_044637940.1.
- Deoxyuridine [extracellular space] + H+ [extracellular space] -> Deoxyuridine [cytosol] + H+ [cytosol]. Deoxyuridine transport in via proton symport, encoded by WP_044637940.1.
- Ethanolamine [extracellular space] <-> Ethanolamine [cytosol]. Ethanolamine transport via diffusion  extracellular, no gene assigned.
- L-Fucose [extracellular space] + H+ [extracellular space] <-> L-Fucose [cytosol] + H+ [cytosol]. L-fucose transport via proton symport, encoded by WP_084708929.1.
- D-Glucose [extracellular space] + H+ [extracellular space] -> D-Glucose [cytosol] + H+ [cytosol]. D-glucose transport in via proton symport, encoded by WP_084708929.1.
- D-Glyceraldehyde [extracellular space] <-> D-Glyceraldehyde [cytosol]. Glyceraldehyde facilitated diffusion, no gene assigned.
- Glycolate [extracellular space] + H+ [extracellular space] <-> Glycolate [cytosol] + H+ [cytosol]. Glycolate transport via proton symport, reversible, no gene assigned.
- Glycerol [cytosol] <-> Glycerol [extracellular space]. Glycerol transport via channel, encoded by WP_044639590.1.
- H2O [extracellular space] <-> H2O [cytosol]. H2O transport via diffusion, encoded by WP_044638382.1 (can also be spontaneous).
- Hydrogen sulfide [extracellular space] <-> Hydrogen sulfide [cytosol]. H2St, spontaneous (no gene).
- H+ [extracellular space] + Potassium [extracellular space] -> H+ [cytosol] + Potassium [cytosol]. Potassium reversible transport  via proton symport, encoded by WP_044638328.1 or WP_044639374.1.
- H+ [extracellular space] + Lactose [extracellular space] <-> H+ [cytosol] + Lactose [cytosol]. Lactose transport via proton symport, no gene assigned.
- Sodium [cytosol] + H+ [extracellular space] -> H+ [cytosol] + Sodium [extracellular space]. Sodium proton antiporter  HNA is 11, encoded by WP_044637505.1 or WP_044639104.1.
- Ammonium [extracellular space] <-> Ammonium [cytosol]. Ammonia reversible transport, encoded by WP_044637667.1 (can also be spontaneous).
- H+ [extracellular space] + NMN [extracellular space] -> H+ [cytosol] + NMN [cytosol]. Nmntp, no gene assigned.
- O2 [extracellular space] <-> O2 [cytosol]. O2 transport  diffusion, spontaneous (no gene).
- H+ [extracellular space] + Phosphate [extracellular space] <-> H+ [cytosol] + Phosphate [cytosol]. Phosphate reversible transport via symport, encoded by WP_044638347.1.
- Ornithine [cytosol] + Putrescine [extracellular space] <-> Putrescine [cytosol] + Ornithine [extracellular space]. Putrescine/ornithine antiporter, no gene assigned.
- Pyridoxine [extracellular space] <-> Pyridoxine [cytosol]. Pyridoxine transport via diffusion, no gene assigned.
- H+ [extracellular space] + Thiamin [extracellular space] -> H+ [cytosol] + Thiamin [cytosol]. Thiamine transport in via proton symport, no gene assigned.
- H+ [extracellular space] + Uridine [extracellular space] -> H+ [cytosol] + Uridine [cytosol]. Uridine transport in via proton symport, encoded by WP_044637940.1.

Genes: WP_044637049.1, WP_044637940.1, WP_084708929.1, WP_044639590.1, WP_044638382.1, WP_044638328.1, WP_044639374.1, WP_044637505.1, WP_044639104.1, WP_044637667.1, WP_044638347.1